Organism: Lotus japonicus
Source: MapMan bin assignment (MapMan store resource 543)

Subunit A (1):
lotjagi3g1v0341700

Subunit B (2):
lotjagi5g1v0350100 lotjagi1g1v0491400

Subunit C (3):
lotjagi1g1v0420700_lc, lotjagi1g1v0631600, lotjagi3g1v0468500_lc

Subunit D (1):
lotjagi3g1v0349900

Subunit E (3):
lotjagi4g1v0432500, lotjagi3g1v0511500, lotjagi2g1v0437900

Subunit F (2):
lotjagi1g1v0714300, lotjagi4g1v0017700

Subunit G (3):
lotjagi1g1v0496700, lotjagi1g1v0691600, lotjagi5g1v0078000

Subunit H (2):
lotjagi2g1v0394900, lotjagi4g1v0114200

MapMan bin: Solute transport > primary active transport > V-type ATPase complex > peripheral V1 subcomplex
Identifier: 24.1.1.2
Parent bin: Solute transport > primary active transport > V-type ATPase complex
Child terms with annotated genes: Solute transport > primary active transport > V-type ATPase complex > peripheral V1 subcomplex > subunit A (1); Solute transport > primary active transport > V-type ATPase complex > peripheral V1 subcomplex > subunit B (2); Solute transport > primary active transport > V-type ATPase complex > peripheral V1 subcomplex > subunit C (3); Solute transport > primary active transport > V-type ATPase complex > peripheral V1 subcomplex > subunit D (1); Solute transport > primary active transport > V-type ATPase complex > peripheral V1 subcomplex > subunit E (3); Solute transport > primary active transport > V-type ATPase complex > peripheral V1 subcomplex > subunit F (2); Solute transport > primary active transport > V-type ATPase complex > peripheral V1 subcomplex > subunit G (3); Solute transport > primary active transport > V-type ATPase complex > peripheral V1 subcomplex > subunit H (2)
